Protein homeostasis > proteolysis > threonine-type peptidase activities
Oryza brachyantha, MapMan bin assignment (PLAZA 5.0)

Identifier: 19.4.4
Parent bin: Protein homeostasis > proteolysis
Child terms with annotated genes: Protein homeostasis > proteolysis > threonine-type peptidase activities > T3-class gamma-glutamyl transpeptidase (GGT) (2)

Protein homeostasis > proteolysis > threonine-type peptidase activities > T3-class gamma-glutamyl transpeptidase (GGT) (2):
OB01G13230, OB04G22090
